N(7)-methylguanine-tRNA biosynthesis in Flaviaestuariibacter flavus

Class: tRNA modification. Proteins placed by automatic annotation (unreviewed entries).

Member: tRNA (guanine(46)-N(7))-methyltransferase (EC 2.1.1.33). Genes: trmB (EPD60_06870, A0A4R1BIB6)
  guanosine(46) in tRNA + S-adenosyl-L-methionine = N(7)-methylguanosine(46) in tRNA + S-adenosyl-L-homocysteine [RHEA:42708]
